RNA biosynthesis > transcriptional regulation > NF-Y transcription factor complex > component NF-YC
Arabidopsis thaliana, MapMan bin assignment (PLAZA 5.0)

Identifier: 15.5.49.3
Parent bin: RNA biosynthesis > transcriptional regulation > NF-Y transcription factor complex

Genes assigned to this bin (10):
- NF-YC1 (nuclear factor Y, subunit C1)
- NF-YC8 (nuclear factor Y, subunit C8)
- NF-YC5 (nuclear factor Y, subunit C5)
- NF-YC9 (nuclear factor Y, subunit C9)
- NF-YC4 (nuclear factor Y, subunit C4)
- NF-YC3 (nuclear factor Y, subunit C3)
- NF-YC6 (nuclear factor Y, subunit C6)
- NF-YC7 (nuclear factor Y, subunit C7)
- NF-YC2 (nuclear factor Y, subunit C2)
- NF-YC12 (nuclear factor Y, subunit C12)
